# Cell cycle organisation > mitosis and meiosis > metaphase to anaphase transition > Anaphase-Promoting Complex/Cyclosome (APC/C)-dependent ubiquitination > APC/C E3 ubiquitin protein ligase complex > arc lamp subcomplex > component APC8

Organism: Panicum hallii
Source: MapMan bin assignment (PLAZA 5.0)

Genes assigned to this bin (1):
- Pahal.1G333400

Identifier: 13.3.3.1.1.2.4
Parent bin: Cell cycle organisation > mitosis and meiosis > metaphase to anaphase transition > Anaphase-Promoting Complex/Cyclosome (APC/C)-dependent ubiquitination > APC/C E3 ubiquitin protein ligase complex > arc lamp subcomplex
